EMBL GEMs Sanguibacter marinus DSM 19083: Transport, Outer Membrane Porin
Organism: Sanguibacter marinus DSM 19083
34 reactions and 1 gene.
The model file names no subsystems; reactions are grouped by the subsystem or pathway that their identifiers have in BiGG, VMH, KEGG or MetaCyc, so a group may be only a fragment of its pathway.

1. 3 hydroxyphenylacetic acid transport via diffusion extracellular to periplasm (3hoxpactex)
   3 Hydroxyphenylacetic acid [extracellular space] ⇌ 3 Hydroxyphenylacetic acid [periplasm]
   Genes: WP_093374866.1

2. LalaDgluMdap (tripeptide) transport via diffusion (extracellular to periplasm) (3PEPTtex)
   L-alanine-D-glutamate-meso-2,6-diaminoheptanedioate [extracellular space] ⇌ L-alanine-D-glutamate-meso-2,6-diaminoheptanedioate [periplasm]

3. Adenine transport via diffusion (extracellular to periplasm) (ADEtex)
   Adenine [extracellular space] ⇌ Adenine [periplasm]

4. D-alanyl-D-alanine (DalaDala) transport via diffusion (extracellular to periplasm) (ALAALAtex)
   D-Alanyl-D-alanine [extracellular space] ⇌ D-Alanyl-D-alanine [periplasm]

5. GlcNAc-anhMurNAc transport via diffusion (extracellular to periplasm) (ANHGMtex)
   N-Acetyl-D-glucosamine(anhydrous)N-Acetylmuramic acid [extracellular space] ⇌ N-Acetyl-D-glucosamine(anhydrous)N-Acetylmuramic acid [periplasm]

6. L-asparagine transport via diffusion (extracellular to periplasm) (ASNtex)
   L-Asparagine [extracellular space] ⇌ L-Asparagine [periplasm]

7. Arsenite transport via diffusion (extracellular to periplasm) (ASO3tex)
   Arsenite [extracellular space] ⇌ Arsenite [periplasm]

8. Cadmium (Cd+2) transport via diffusion (extracellular to periplasm) (CD2tex)
   Cadmium [extracellular space] ⇌ Cadmium [periplasm]

9. Choline transport via diffusion (extracellular to periplasm) (CHLtex)
   Choline [extracellular space] ⇌ Choline [periplasm]

10. Cellobiose transport transport via diffusion extracellular to periplasm (CLBtex)
   Cellobiose [extracellular space] ⇌ Cellobiose [periplasm]
   Genes: WP_093374866.1

11. Cellobiose transport via permease (CLBtpp)
   Cellobiose [periplasm] → Cellobiose [cytosol]

12. D-Alanine transport via diffusion (extracellular to periplasm) (DALAtex)
   D-Alanine [extracellular space] ⇌ D-Alanine [periplasm]

13. D-arabinose transport via diffusion (extracellular to periplasm) (DARBtex)
   D Arabinose [extracellular space] ⇌ D Arabinose [periplasm]
   Genes: WP_093374866.1

14. Decanoate transport via diffusion (extracellular to periplasm) (DCAtex)
   Decanoate (n-C10:0) [extracellular space] ⇌ Decanoate (n-C10:0) [periplasm]

15. Iron (II) transport via diffusion (extracellular to periplasm) (FE2tex)
   Fe2+ [extracellular space] ⇌ Fe2+ [periplasm]

16. Iron (III) transport via diffusion (extracellular to periplasm) (FE3tex)
   Fe3+ [extracellular space] ⇌ Fe3+ [periplasm]

17. Beta D-galactose transport via diffusion (extracellular to periplasm) (GALBDtex)
   Beta D-Galactose [extracellular space] ⇌ Beta D-Galactose [periplasm]

18. D-galactarte transport via diffusion (extracellular to periplasm) (GALCTtex)
   D-Galactarate [extracellular space] ⇌ D-Galactarate [periplasm]

19. D-gluconate transport via diffusion (extracellular to periplasm) (GLCNtex)
   D-Gluconate [extracellular space] ⇌ D-Gluconate [periplasm]

20. D-glucarate transport via diffusion (extracellular to periplasm) (GLCRtex)
   D-Glucarate [extracellular space] ⇌ D-Glucarate [periplasm]

21. Glucose transport via diffusion (extracellular to periplasm) (GLCtex)
   D-Glucose [extracellular space] ⇌ D-Glucose [periplasm]

22. H2O transport via diffusion (extracellular to periplasm) (H2Otex)
   H2O [extracellular space] ⇌ H2O [periplasm]
   Genes: none (spontaneous)

23. Hexanoate transport via diffusion (extracellular to periplasm) (HXAtex)
   Hexanoate (n-C6:0) [extracellular space] ⇌ Hexanoate (n-C6:0) [periplasm]

24. Ammonia transport via diffusion (extracellular to periplasm) (NH4tex)
   Ammonium [extracellular space] ⇌ Ammonium [periplasm]
   Genes: none (spontaneous)

25. Nitrite transport via diffusion (extracellular to periplasm) (NO2tex)
   Nitrite [extracellular space] ⇌ Nitrite [periplasm]

26. Octanoate transport via diffusion (extracellular to periplasm) (OCTAtex)
   Octanoate (n-C8:0) [extracellular space] ⇌ Octanoate (n-C8:0) [periplasm]

27. Putrescine transport via diffusion (extracellular to periplasm) (PTRCtex)
   Putrescine [extracellular space] ⇌ Putrescine [periplasm]

28. Raffinose transport transport via diffusion extracellular to periplasm (RAFFtex)
   Raffinose [extracellular space] ⇌ Raffinose [periplasm]
   Genes: WP_093374866.1

29. Ribose transport via diffusion (extracellular to periplasm) (RIBtex)
   D-Ribose [extracellular space] ⇌ D-Ribose [periplasm]

30. Succinate transport via diffusion (extracellular to periplasm) (SUCCtex)
   Succinate [extracellular space] ⇌ Succinate [periplasm]

31. Taurine transport via diffusion (extracellular to periplasm) (TAURtex)
   Taurine [extracellular space] ⇌ Taurine [periplasm]

32. Thiamine transport via diffusion (extracellular to periplasm) (THMtex)
   Thiamin [extracellular space] ⇌ Thiamin [periplasm]

33. UMP transport via diffusion (extracellular to periplasm) (UMPtex)
   UMP [extracellular space] ⇌ UMP [periplasm]

34. Uracil transport via diffusion (extracellular to periplasm) (URAtex)
   Uracil [extracellular space] ⇌ Uracil [periplasm]